Galactose metabolism - Staphylococcus edaphicus
KEGG pathway seda00052
Organism: Staphylococcus edaphicus (Prokaryotes > Bacteria > Bacilli > Staphylococcus)
Genes are placed on KEGG's reference pathway by orthology. The organism may not use every step.
Class: Metabolism > Carbohydrate metabolism

## Galactose degradation, Leloir pathway, galactose => alpha-D-glucose-1P (module M00632, complete in this genome)
1) D-Galactose <=> alpha-D-Galactose (R10619, EC 5.1.3.3). Catalysed by aldose 1-epimerase: MNY58_03075.
2) alpha-D-Galactose => alpha-D-Galactose 1-phosphate. ATP + alpha-D-Galactose <=> ADP + alpha-D-Galactose 1-phosphate (R01092, EC 2.7.1.6). Catalysed by galactokinase: MNY58_03375.
3) alpha-D-Galactose 1-phosphate + UDP-glucose <=> UDP-alpha-D-galactose + D-Glucose 1-phosphate. UDP-glucose + alpha-D-Galactose 1-phosphate <=> D-Glucose 1-phosphate + UDP-alpha-D-galactose (R00955, EC 2.7.7.12). Catalysed by UDPglucose--hexose-1-phosphate uridylyltransferase: galT (MNY58_03385).
4) UDP-alpha-D-galactose <=> UDP-glucose. UDP-glucose <=> UDP-alpha-D-galactose (R00291, EC 5.1.3.2). Catalysed by UDP-glucose 4-epimerase: galE (MNY58_03380).

## Further reactions
D-Tagatose 6-phosphate <=> D-Tagatose 1,6-bisphosphate. D-Tagatose 6-phosphate + ATP <=> D-Tagatose 1,6-bisphosphate + ADP (R03236, EC 2.7.1.11). Catalysed by 6-phosphofructokinase 1: pfkA (MNY58_06110).
D-Tagatose 6-phosphate <=> D-Tagatose 1,6-bisphosphate. CTP + D-Tagatose 6-phosphate <=> CDP + D-Tagatose 1,6-bisphosphate (R03237, EC 2.7.1.11). Catalysed by 6-phosphofructokinase 1: pfkA.
D-Tagatose 6-phosphate <=> D-Tagatose 1,6-bisphosphate. UTP + D-Tagatose 6-phosphate <=> UDP + D-Tagatose 1,6-bisphosphate (R03238, EC 2.7.1.11). Catalysed by 6-phosphofructokinase 1: pfkA.
D-Tagatose 6-phosphate <=> D-Tagatose 1,6-bisphosphate. ITP + D-Tagatose 6-phosphate <=> IDP + D-Tagatose 1,6-bisphosphate (R03239, EC 2.7.1.11). Catalysed by 6-phosphofructokinase 1: pfkA.
alpha-D-Glucose <=> alpha-D-Glucose 6-phosphate. ATP + alpha-D-Glucose <=> ADP + alpha-D-Glucose 6-phosphate (R01786, EC 2.7.1.2). Catalysed by glucokinase: MNY58_06805.
Sucrose => D-Glucose + D-Fructose. Sucrose + H2O <=> D-Fructose + D-Glucose (R00801, EC 3.2.1.20, 3.2.1.26). Catalysed by alpha-glucosidase: MNY58_07005; beta-fructofuranosidase: MNY58_04480.
Raffinose => Melibiose. Raffinose + H2O <=> Melibiose + D-Fructose (R02410, EC 3.2.1.26). Catalysed by beta-fructofuranosidase: MNY58_04480.
Stachyose => D-Gal alpha 1->6D-Gal alpha 1->6D-Glucose. Stachyose + H2O <=> D-Gal alpha 1->6D-Gal alpha 1->6D-Glucose + D-Fructose (R03635, EC 3.2.1.26). Catalysed by beta-fructofuranosidase: MNY58_04480.
D-Glucose 1-phosphate <=> UDP-glucose. UTP + D-Glucose 1-phosphate <=> Diphosphate + UDP-glucose (R00289, EC 2.7.7.9). Catalysed by UTP--glucose-1-phosphate uridylyltransferase: galU (MNY58_10930).
D-Glucose 1-phosphate <=> alpha-D-Glucose 6-phosphate (R00959, EC 5.4.2.2). Catalysed by phosphoglucomutase: MNY58_09320.

## Modules complete in this genome
Galactose degradation, Leloir pathway, galactose => alpha-D-glucose-1P (M00632)
UDP-Gal biosynthesis, Gal => UDP-Gal (M00554)
